Coenzyme A biosynthesis in Marinirhabdus gelatinilytica

Class: Cofactor biosynthesis. Proteins placed by automatic annotation (unreviewed entries).

Sub-pathway: CoA from (R)-pantothenate
Step 1 of 5: pantothenate kinase (EC 2.7.1.33). Genes: coaX (C8D94_101952, A0A370QL55)
  (R)-pantothenate + ATP = (R)-4'-phosphopantothenate + ADP + H(+) [RHEA:16373]
Step 3 of 5: phosphopantothenoylcysteine decarboxylase (EC 4.1.1.36); phosphopantothenate--cysteine ligase (CTP) (EC 6.3.2.5). Genes: coaBC (C8D94_10239, A0A370QES1)
  N-[(R)-4-phosphopantothenoyl]-L-cysteine + H(+) = (R)-4'-phosphopantetheine + CO2 [RHEA:16793]
  (R)-4'-phosphopantothenate + L-cysteine + CTP = N-[(R)-4-phosphopantothenoyl]-L-cysteine + CMP + diphosphate + H(+) [RHEA:19397]
Step 4 of 5: pantetheine-phosphate adenylyltransferase (EC 2.7.7.3). Genes: coaD (C8D94_1106, A0A370Q3L7)
  (R)-4'-phosphopantetheine + ATP + H(+) = 3'-dephospho-CoA + diphosphate [RHEA:19801]
Step 5 of 5: dephospho-CoA kinase (EC 2.7.1.24). Genes: coaE (C8D94_10248, A0A370QFR1)
  3'-dephospho-CoA + ATP = ADP + CoA + H(+) [RHEA:18245]
